EMBL GEMs Bacillus enclensis SGD 1123: Tyrosine metabolism
Organism: Bacillus enclensis SGD 1123
3 reactions and 3 genes.
The model file names no subsystems; reactions are grouped by the subsystem or pathway that their identifiers have in BiGG, VMH, KEGG or MetaCyc, so a group may be only a fragment of its pathway.

1. 5 carboxymethyl 2 hydroxymuconate delta isomerase, EC 5.3.3.10
   5-Carboxymethyl-2-hydroxymuconate -> 5-Carboxy-2-oxohept-3-enedioate  (cytosol)

2. 2-hydroxyhepta-2,4-diene-1,7-dioate isomerase
   2-Hydroxyhepta-2-4-dienedioate <-> 2-Oxohept-3-ene-1,7-dioate  (cytosol)
   Genes: WP_032089205.1 or WP_058297350.1

3. 2-oxo-hept-3-ene-1,7-dioate hydratase, EC 4.2.1.-
   H2O + 2-Oxohept-3-ene-1,7-dioate -> 2,4-Dihydroxyhept-2-enedioate  (cytosol)
   Genes: WP_058297556.1